A KEGG organism pathway
Organism: Fannyhessea vaginae (Prokaryotes > Bacteria > Actinomycetota > Fannyhessea)
Genes are placed on KEGG's reference pathway by orthology. The organism may not use every step.

## Reaction sequence 1 (genes listed for only part of it)
Step 1: GTP => Formamidopyrimidine nucleoside triphosphate. GTP + H2O <=> Formamidopyrimidine nucleoside triphosphate (R00428, EC 3.5.4.16). Catalysed by GTP cyclohydrolase IA: folE (I6G91_04010).
Step 2: Formamidopyrimidine nucleoside triphosphate => 2,5-Diaminopyrimidine nucleoside triphosphate. Formamidopyrimidine nucleoside triphosphate + H2O <=> 2,5-Diaminopyrimidine nucleoside triphosphate + Formate (R05046, EC 3.5.4.16). Catalysed by GTP cyclohydrolase IA: folE.
Step 3: 2,5-Diaminopyrimidine nucleoside triphosphate <=> 2,5-Diamino-6-(5'-triphosphoryl-3',4'-trihydroxy-2'-oxopentyl)-amino-4-oxopyrimidine (R05048, EC 3.5.4.16). Catalysed by GTP cyclohydrolase IA: folE.
Step 4: 2,5-Diamino-6-(5'-triphosphoryl-3',4'-trihydroxy-2'-oxopentyl)-amino-4-oxopyrimidine => 7,8-Dihydroneopterin 3'-triphosphate. 7,8-Dihydroneopterin 3'-triphosphate + H2O <=> 2,5-Diamino-6-(5'-triphosphoryl-3',4'-trihydroxy-2'-oxopentyl)-amino-4-oxopyrimidine (R04639, EC 3.5.4.16). Catalysed by GTP cyclohydrolase IA: folE.
Step 5: 7,8-Dihydroneopterin 3'-triphosphate => Dihydroneopterin phosphate. Reaction R04638. No gene is listed for this step.
Step 6: Dihydroneopterin phosphate => 7,8-Dihydroneopterin. Reaction R04621. No gene is listed for this step.
Step 7: 7,8-Dihydroneopterin => 6-(Hydroxymethyl)-7,8-dihydropterin. Reaction R03504. No gene is listed for this step.
Step 8: 6-(Hydroxymethyl)-7,8-dihydropterin => 6-Hydroxymethyl-7,8-dihydropterin diphosphate. Reaction R03503. No gene is listed for this step.
Step 9: From the product of step 7: 6-(Hydroxymethyl)-7,8-dihydropterin => Dihydropteroate. 6-(Hydroxymethyl)-7,8-dihydropterin + 4-Aminobenzoate <=> Dihydropteroate + H2O (R03066, EC 2.5.1.15). Catalysed by dihydropteroate synthase: folP (I6G91_04005).
Step 10: From the product of step 8: 6-Hydroxymethyl-7,8-dihydropterin diphosphate => Dihydropteroate. 6-Hydroxymethyl-7,8-dihydropterin diphosphate + 4-Aminobenzoate <=> Diphosphate + Dihydropteroate (R03067, EC 2.5.1.15). Catalysed by dihydropteroate synthase: folP.
Step 11: Dihydropteroate => Dihydrofolate. ATP + Dihydropteroate + L-Glutamate <=> ADP + Orthophosphate + Dihydrofolate (R02237, EC 6.3.2.12, 6.3.2.17). Catalysed by dihydrofolate synthase / folylpolyglutamate synthase: I6G91_00910.
Step 12: Dihydrofolate <=> Tetrahydrofolate. Tetrahydrofolate + NAD+ <=> Dihydrofolate + NADH + H+ (R00936, EC 1.5.1.3). Catalysed by dihydrofolate reductase: I6G91_02370. Alternatively: Tetrahydrofolate + NADP+ <=> Dihydrofolate + NADPH + H+ (R00939, EC 1.5.1.3). Catalysed by dihydrofolate reductase: I6G91_02370.

## Further reactions
- 7,8-Dihydroneopterin 3'-triphosphate => 6-Carboxy-5,6,7,8-tetrahydropterin. 7,8-Dihydroneopterin 3'-triphosphate + H2O <=> 6-Carboxy-5,6,7,8-tetrahydropterin + Acetaldehyde + Triphosphate (R09959, EC 4.1.2.50). Catalysed by 6-pyruvoyltetrahydropterin/6-carboxytetrahydropterin synthase: I6G91_05845.
- 7,8-Dihydroneopterin 3'-triphosphate => 6-Pyruvoyltetrahydropterin. 7,8-Dihydroneopterin 3'-triphosphate <=> 6-Pyruvoyltetrahydropterin + Triphosphate (R04286, EC 4.2.3.12). Catalysed by 6-pyruvoyltetrahydropterin/6-carboxytetrahydropterin synthase: I6G91_05845.
- Dihydrofolate <=> Folate. Dihydrofolate + NAD+ <=> Folate + NADH + H+ (R02235, EC 1.5.1.3). Catalysed by dihydrofolate reductase: I6G91_02370.
- Folate => Tetrahydrofolate. Tetrahydrofolate + 2 NAD+ <=> Folate + 2 NADH + 2 H+ (R00937, EC 1.5.1.3). Catalysed by dihydrofolate reductase: I6G91_02370.
- Tetrahydrofolate <=> THF-L-glutamate. ATP + Tetrahydrofolate + L-Glutamate <=> ADP + Orthophosphate + THF-L-glutamate (R00942, EC 6.3.2.17). Catalysed by dihydrofolate synthase / folylpolyglutamate synthase: I6G91_00910.
- Folate => Tetrahydrofolate. Tetrahydrofolate + 2 NADP+ <=> Folate + 2 NADPH + 2 H+ (R00940, EC 1.5.1.3). Catalysed by dihydrofolate reductase: I6G91_02370.
- Dihydrofolate <=> Folate. Dihydrofolate + NADP+ <=> Folate + NADPH + H+ (R02236, EC 1.5.1.3). Catalysed by dihydrofolate reductase: I6G91_02370.
- 7,8-Dihydrobiopterin => Tetrahydrobiopterin. Tetrahydrobiopterin + NADP+ <=> 7,8-Dihydrobiopterin + NADPH + H+ (R11765, EC 1.5.1.3). Catalysed by dihydrofolate reductase: I6G91_02370.
- THF-polyglutamate <=> THF-polyglutamate. ATP + THF-polyglutamate(n) + L-Glutamate <=> ADP + Orthophosphate + THF-polyglutamate(n+1) (R04241, EC 6.3.2.17). Catalysed by dihydrofolate synthase / folylpolyglutamate synthase: I6G91_00910.

Name of this pathway: Folate biosynthesis - Fannyhessea vaginae
KEGG pathway fvg00790
Class: Metabolism > Metabolism of cofactors and vitamins
